EMBL GEMs Mycoplasma arginini HAZ145 1: Cell Envelope Biosynthesis
Organism: Mycoplasma arginini HAZ145 1
15 reactions.
The model file names no subsystems; reactions are grouped by the subsystem or pathway that their identifiers have in BiGG, VMH, KEGG or MetaCyc, so a group may be only a fragment of its pathway.

- Acyl carrier protein + ATP + Octadecenoate (n-C18:1) → AMP + Cis-octadec-11-enoyl-[acyl-carrier protein] (n-C18:1) + Diphosphate in the cytosol. Acyl-[acyl-carrier-protein] synthetase  (n-C18:1), no gene assigned.
- Acyl carrier protein + ATP + Octadecanoate (n-C18:0) → AMP + Octadecanoyl-ACP (n-C18:0ACP) + Diphosphate in the cytosol. Acyl-[acyl-carrier-protein] synthetase  (n-C18:0) (EC 6.2.1.20), no gene assigned.
- Acyl carrier protein + ATP + Dodecanoate (n-C12:0) → AMP + Dodecanoyl-ACP (n-C12:0ACP) + Diphosphate in the cytosol. Acyl-[acyl-carrier-protein] synthetase  (n-C12:0) (EC 6.2.1.), no gene assigned.
- H2O + Tetradecanoyl-CoA (n-C14:0CoA) → CoA + H+ + Tetradecanoate (n-C14:0) in the cytosol. Fatty-acid-CoA thioesterase (tetradecanoate) (EC 3.1.2.2), no gene assigned.
- Acyl carrier protein + ATP + Tetradecanoate (n-C14:0) → AMP + Myristoyl-ACP (n-C14:0ACP) + Diphosphate in the cytosol. Acyl-[acyl-carrier-protein] synthetase (n-C14:0) (EC 6.2.1.20), no gene assigned.
- H2O + Palmitoyl-CoA (n-C16:0CoA) → CoA + H+ + Hexadecanoate (n-C16:0) in the cytosol. Fatty-acid-CoA thioesterase (hexadecanoate) (EC 3.1.2.22), no gene assigned.
- Acyl carrier protein + ATP + Hexadecanoate (n-C16:0) → AMP + Palmitoyl-ACP (n-C16:0ACP) + Diphosphate in the cytosol. Acyl-[acyl-carrier-protein] synthetase  (n-C16:0) (EC 6.2.1.20), no gene assigned.
- ATP [cytosol] + CoA [cytosol] + H+ [periplasm] + Tetradecenoate (n-C14:1) [periplasm] → AMP [cytosol] + H+ [cytosol] + Diphosphate [cytosol] + Tetradecenoyl-CoA (n-C14:1CoA) [cytosol]. Fatty-acid-CoA ligase (tetradecenoate transport via vectoral Co-A coupling), no gene assigned.
- H2O + Tetradecenoyl-CoA (n-C14:1CoA) → CoA + H+ + Tetradecenoate (n-C14:1) in the cytosol. Fatty-acid-CoA thioesterase (tetradecenoate), no gene assigned.
- ATP [cytosol] + CoA [cytosol] + H+ [periplasm] + Hexadecenoate (n-C16:1) [periplasm] → AMP [cytosol] + H+ [cytosol] + Hexadecenoyl-CoA (n-C16:1CoA) [cytosol] + Diphosphate [cytosol]. Fatty-acid-CoA ligase (hexadecenoate transport via vectoral Co-A coupling), no gene assigned.
- H2O + Hexadecenoyl-CoA (n-C16:1CoA) → CoA + H+ + Hexadecenoate (n-C16:1) in the cytosol. Fatty-acid-CoA thioesterase (hexadecenoate), no gene assigned.
- Acyl carrier protein + ATP + Hexadecenoate (n-C16:1) → AMP + Cis-hexadec-9-enoyl-[acyl-carrier protein] (n-C16:1) + Diphosphate in the cytosol. Acyl-[acyl-carrier-protein] synthetase  (n-C16:1), no gene assigned.
- ATP [cytosol] + CoA [cytosol] + H+ [periplasm] + Octadecenoate (n-C18:1) [periplasm] → AMP [cytosol] + H+ [cytosol] + Octadecenoyl-CoA (n-C18:1CoA) [cytosol] + Diphosphate [cytosol]. Fatty-acid-CoA ligase (octadecenoate transport via vectoral Co-A coupling), no gene assigned.
- D-Glucose 1-phosphate + H+ + UTP → Diphosphate + UDPglucose in the cytosol. UTP-glucose-1-phosphate uridylyltransferase (irreversible) (EC 2.7.7.9), no gene assigned.
- Undecaprenyl-diphospho-N-acetylmuramoyl-(N-acetylglucosamine)-L-ala-D-glu-meso-2,6-diaminopimeloyl-D-ala-D-ala [cytosol] ⇌ Undecaprenyl-diphospho-N-acetylmuramoyl-(N-acetylglucosamine)-L-ala-D-glu-meso-2,6-diaminopimeloyl-D-ala-D-ala [extracellular space]. PBP substrate translocator, no gene assigned.